Photosynthesis > photophosphorylation > photosystem II > assembly > psbJ/psbN-translation activator (LPE1)
Physcomitrium patens, MapMan bin assignment (PLAZA 5.0)

Identifier: 1.1.1.3.20
Parent bin: Photosynthesis > photophosphorylation > photosystem II > assembly

Genes assigned to this bin (1):
- LOC112277882 (uncharacterized LOC112277882)
